A KEGG organism pathway
Organism: Eubacterium siraeum V10Sc8a (Prokaryotes > Bacteria > Clostridia > unclassified Oscillospiraceae)
Projected from a reference pathway through KEGG orthologs, so not all of it need apply to this organism.

Reactions
  2-Phosphoglycolate => Glycolate. 2-Phosphoglycolate + H2O <=> Glycolate + Orthophosphate (R01334, EC 3.1.3.18). Catalysed by phosphoglycolate phosphatase: ES1_03150, ES1_22280.
  Glyoxylate + L-Glutamate => 2-Oxoglutarate + Glycine. Glycine + 2-Oxoglutarate <=> Glyoxylate + L-Glutamate (R00372, EC 2.6.1.-). Catalysed by 2-aminoadipate transaminase: ES1_08060.
  Glyoxylate => Glycine. L-Alanine + Glyoxylate <=> Pyruvate + Glycine (R00369, EC 2.6.1.-). Catalysed by 2-aminoadipate transaminase: ES1_08060.
  Acetyl-CoA + Oxaloacetate <=> Citrate. Citrate + CoA <=> Acetyl-CoA + H2O + Oxaloacetate (R00351, EC 2.3.3.5). Catalysed by 2-methylcitrate synthase: ES1_05740.
  L-Glutamate => L-Glutamine. ATP + L-Glutamate + Ammonia <=> ADP + Orthophosphate + L-Glutamine (R00253, EC 6.3.1.2). Catalysed by glutamine synthetase: ES1_00870.
  Acetate => Acetyl-CoA. ATP + Acetate + CoA <=> AMP + Diphosphate + Acetyl-CoA (R00235, EC 6.2.1.1). Catalysed by acetyl-CoA synthetase: ES1_15390.
  Ethylene glycol <=> Glycolaldehyde. Ethylene glycol + NAD+ <=> Glycolaldehyde + NADH + H+ (R01781, EC 1.1.1.77). Catalysed by lactaldehyde reductase: ES1_21710.

Compounds on the reference map, across all species
Oxygen; CO2; Ammonia; Pyruvate; Acetyl-CoA; L-Glutamate; 2-Oxoglutarate; Hydrogen peroxide; Acetate; Oxaloacetate; Glycine; Succinate; Glyoxylate; L-Aspartate; Formate; L-Glutamine; L-Serine; Succinyl-CoA; Propanoyl-CoA; Glycerone phosphate; Butanoyl-CoA; (S)-Malate; Citrate; Glycolate; Hydroxypyruvate; 3-Phospho-D-glycerate; Oxalate; D-Glycerate; Glycolaldehyde; Isocitrate; Oxalyl-CoA; Acetoacetyl-CoA; cis-Aconitate; meso-Tartaric acid; 2-Phospho-D-glycerate; (S)-Methylmalonyl-CoA; Formyl-CoA; Crotonoyl-CoA; Pentanoyl-CoA; (R,R)-Tartaric acid; Dihydroxyfumarate; 2-Phosphoglycolate; 4-Hydroxy-2-oxoglutarate; 2-Hydroxy-3-oxopropanoate; D-Ribulose 1,5-bisphosphate; (R)-Methylmalonyl-CoA; Ethylene glycol; Mesaconate; 3-Ethylmalate; 3-Oxalomalate; 3-Propylmalate; Formyl phosphate; 2-Hydroxy-3-oxoadipate; 2-Hydroxy-3-oxosuccinate; trans-2,3-Epoxysuccinate; (R)-3-Hydroxybutanoyl-CoA; L-threo-3-Methylaspartate; L-Malyl-CoA; Iminoaspartate; L-erythro-3-Methylmalyl-CoA; 2-Methylfumaryl-CoA; N-Formylderivatives; (2S)-Ethylmalonyl-CoA; (2S)-Methylsuccinyl-CoA; D-erythro-3-Hydroxyaspartate; (2R)-Ethylmalonyl-CoA; D-Ribulose 1-phosphate

Name of this pathway: Glyoxylate and dicarboxylate metabolism - Eubacterium siraeum V10Sc8a
KEGG pathway esr00630
Class: Metabolism > Carbohydrate metabolism

Related pathways
  Glycolysis / Gluconeogenesis; Citrate cycle (TCA cycle); Pentose phosphate pathway; Purine metabolism; Alanine, aspartate and glutamate metabolism; Glycine, serine and threonine metabolism; Cysteine and methionine metabolism; Pyruvate metabolism; Carbon fixation by Calvin cycle; Vitamin B6 metabolism; Nitrogen metabolism
